Heme synthesis in Enterococcus phoeniculicola ATCC BAA 412
Subsystem of AGORA2 Enterococcus phoeniculicola ATCC BAA 412, a genome-scale metabolic model of Enterococcus phoeniculicola ATCC BAA 412, version 2.01. It holds 3 reactions and 3 genes.

- Coproporphyrinogen III + 2 H+ + O2 => 2 CO2 + 2 H2O + Protoporphyrinogen IX in the cytosol. Coproporphyrinogen Oxidase (O2 Required) (EC 1.3.3.3), encoded by g.30366.CDS.2676. Rhea 18260; KEGG R03220; MetaNetX MNXR96880.
- H2O + 4 Porphobilinogen => Hydroxymethylbilane + 4 Ammonium in the cytosol. Hydroxymethylbilane Synthase (EC 2.5.1.61, 4.3.1.8), encoded by g.30366.CDS.551. Rhea 13188; KEGG R00084; MetaNetX MNXR100658.
- Hydroxymethylbilane => H2O + Uroporphyrinogen III in the cytosol. Uroporphyrinogen-Iii Synthase (EC 4.2.1.75), encoded by g.30366.CDS.541. KEGG R03165; MetaNetX MNXR105139.